# Toluene degradation - Sphingomonas sanxanigenens
KEGG pathway ssan00623
Organism: Sphingomonas sanxanigenens (Prokaryotes > Bacteria > Alphaproteobacteria > Sphingomonas)
Projected from a reference pathway through KEGG orthologs, so not all of it need apply to this organism.
Class: Metabolism > Xenobiotics biodegradation and metabolism

## Reactions
* 3-Chloro-2-methyldienelactone => 3-Chloro-2-methylmaleylacetate. 3-Chloro-2-methyldienelactone + H2O <=> 3-Chloro-2-methylmaleylacetate (R09220, EC 3.1.1.45). Catalysed by carboxymethylenebutenolidase: NX02_25405.
* 2-Chloro-5-methyl-cis-dienelactone => 2-Chloro-5-methylmaleylacetate. 2-Chloro-5-methyl-cis-dienelactone + H2O <=> 2-Chloro-5-methylmaleylacetate (R09222, EC 3.1.1.45). Catalysed by carboxymethylenebutenolidase: NX02_25405.
